Pathway: Arginine and proline metabolism - Devosia rhizoryzae
KEGG pathway drh00330
Organism: Devosia rhizoryzae (Prokaryotes > Bacteria > Alphaproteobacteria > Devosia)
Projected from a reference pathway through KEGG orthologs, so not all of it need apply to this organism.
Class: Metabolism > Amino acid metabolism

Proline biosynthesis, glutamate => proline (module M00015, complete in this genome)
(1) L-Glutamate => L-Glutamyl 5-phosphate. ATP + L-Glutamate <=> ADP + L-Glutamyl 5-phosphate (R00239, EC 2.7.2.11). Catalysed by glutamate 5-kinase: JI748_16225.
(2) L-Glutamyl 5-phosphate => L-Glutamate 5-semialdehyde. L-Glutamate 5-semialdehyde + Orthophosphate + NADP+ <=> L-Glutamyl 5-phosphate + NADPH + H+ (R03313, EC 1.2.1.41). Catalysed by glutamate-5-semialdehyde dehydrogenase: JI748_16220.
(3) L-Glutamate 5-semialdehyde <=> (S)-1-Pyrroline-5-carboxylate. L-Glutamate 5-semialdehyde <=> (S)-1-Pyrroline-5-carboxylate + H2O (R03314). Non-enzymatic.
(4) (S)-1-Pyrroline-5-carboxylate <=> L-Proline. L-Proline + NADP+ <=> (S)-1-Pyrroline-5-carboxylate + NADPH + H+ (R01251, EC 1.5.1.2). Catalysed by pyrroline-5-carboxylate reductase: JI748_02410.

Proline degradation, proline => glutamate (module M00970, complete in this genome)
(1) L-Proline => (S)-1-Pyrroline-5-carboxylate. L-Proline + Quinone <=> (S)-1-Pyrroline-5-carboxylate + Hydroquinone (R01253, EC 1.5.5.2). Catalysed by RHH-type transcriptional regulator, proline utilization regulon repressor / proline dehydrogenase / delta 1-pyrroline-5-carboxylate dehydrogenase: putA (JI748_06935).
(2) (S)-1-Pyrroline-5-carboxylate <=> L-Glutamate 5-semialdehyde. L-Glutamate 5-semialdehyde <=> (S)-1-Pyrroline-5-carboxylate + H2O (R03314). Non-enzymatic.
(3) L-Glutamate 5-semialdehyde => L-Glutamate. L-Glutamate 5-semialdehyde + NADP+ + H2O <=> L-Glutamate + NADPH + H+ (R13148, EC 1.2.1.88). Catalysed by RHH-type transcriptional regulator, proline utilization regulon repressor / proline dehydrogenase / delta 1-pyrroline-5-carboxylate dehydrogenase: putA.

Further reactions
N4-Acetylaminobutanal => 4-Acetamidobutanoate. N4-Acetylaminobutanal + NAD+ + H2O <=> 4-Acetamidobutanoate + NADH + H+ (R05050, EC 1.2.1.3). Catalysed by aldehyde dehydrogenase (NAD+): JI748_11740, JI748_12490.
(S)-1-Pyrroline-5-carboxylate <=> L-Proline. L-Proline + NAD+ <=> (S)-1-Pyrroline-5-carboxylate + NADH + H+ (R01248, EC 1.5.1.2). Catalysed by pyrroline-5-carboxylate reductase: JI748_02410.
L-Ornithine => Putrescine. L-Ornithine <=> Putrescine + CO2 (R00670, EC 4.1.1.17). Catalysed by ornithine decarboxylase: JI748_05575.
4-Aminobutyraldehyde => 4-Aminobutanoate. 4-Aminobutyraldehyde + NADP+ + H2O <=> 4-Aminobutanoate + NADPH + H+ (R01986, EC 1.2.1.3). Catalysed by aldehyde dehydrogenase (NAD+): JI748_11740, JI748_12490.
4-Aminobutyraldehyde => 4-Aminobutanoate. 4-Aminobutyraldehyde + NAD+ + H2O <=> 4-Aminobutanoate + NADH + H+ (R02549, EC 1.2.1.3). Catalysed by aldehyde dehydrogenase (NAD+): JI748_11740, JI748_12490.
Carboxyspermidine => Spermidine. Carboxyspermidine <=> Spermidine + CO2 (R09081, EC 4.1.1.96). Catalysed by carboxynorspermidine decarboxylase: JI748_03915.
Creatinine => N-Methylhydantoin. Creatinine + H2O <=> N-Methylhydantoin + Ammonia (R02922, EC 3.5.4.21). Catalysed by cytosine/creatinine deaminase: JI748_11120.
L-Glutamate 5-semialdehyde => L-Glutamate. L-Glutamate 5-semialdehyde + NAD+ + H2O <=> L-Glutamate + NADH + H+ (R00245, EC 1.2.1.88). Catalysed by RHH-type transcriptional regulator, proline utilization regulon repressor / proline dehydrogenase / delta 1-pyrroline-5-carboxylate dehydrogenase: putA.
(S)-1-Pyrroline-5-carboxylate => L-Glutamate. (S)-1-Pyrroline-5-carboxylate + NAD+ + 2 H2O <=> L-Glutamate + NADH + H+ (R00707, EC 1.2.1.88). Catalysed by RHH-type transcriptional regulator, proline utilization regulon repressor / proline dehydrogenase / delta 1-pyrroline-5-carboxylate dehydrogenase: putA.
L-1-Pyrroline-3-hydroxy-5-carboxylate => Hydroxyproline. Hydroxyproline + NAD+ <=> L-1-Pyrroline-3-hydroxy-5-carboxylate + NADH + H+ (R03291, EC 1.5.1.2). Catalysed by pyrroline-5-carboxylate reductase: JI748_02410.
L-1-Pyrroline-3-hydroxy-5-carboxylate => Hydroxyproline. Hydroxyproline + NADP+ <=> L-1-Pyrroline-3-hydroxy-5-carboxylate + NADPH + H+ (R03293, EC 1.5.1.2). Catalysed by pyrroline-5-carboxylate reductase: JI748_02410.
L-4-Hydroxyglutamate semialdehyde => L-erythro-4-Hydroxyglutamate. L-erythro-4-Hydroxyglutamate + NADH + H+ <=> L-4-Hydroxyglutamate semialdehyde + NAD+ + H2O (R05051, EC 1.2.1.88). Catalysed by RHH-type transcriptional regulator, proline utilization regulon repressor / proline dehydrogenase / delta 1-pyrroline-5-carboxylate dehydrogenase: putA.
L-erythro-4-Hydroxyglutamate => (4R)-4-Hydroxy-2-oxoglutarate. L-erythro-4-Hydroxyglutamate + 2-Oxoglutarate <=> (4R)-4-Hydroxy-2-oxoglutarate + L-Glutamate (R05052, EC 2.6.1.1). Catalysed by aspartate aminotransferase: JI748_02575, JI748_07180; aspartate aminotransferase: JI748_10715.
L-1-Pyrroline-3-hydroxy-5-carboxylate => L-erythro-4-Hydroxyglutamate. L-1-Pyrroline-3-hydroxy-5-carboxylate + NAD+ + 2 H2O <=> L-erythro-4-Hydroxyglutamate + NADH + H+ (R04444, EC 1.2.1.88). Catalysed by RHH-type transcriptional regulator, proline utilization regulon repressor / proline dehydrogenase / delta 1-pyrroline-5-carboxylate dehydrogenase: putA.
L-1-Pyrroline-3-hydroxy-5-carboxylate => L-erythro-4-Hydroxyglutamate. L-1-Pyrroline-3-hydroxy-5-carboxylate + NADP+ + 2 H2O <=> L-erythro-4-Hydroxyglutamate + NADPH + H+ (R04445, EC 1.2.1.88). Catalysed by RHH-type transcriptional regulator, proline utilization regulon repressor / proline dehydrogenase / delta 1-pyrroline-5-carboxylate dehydrogenase: putA.
Carboxynorspermidine => Norspermidine. Carboxynorspermidine <=> Norspermidine + CO2 (R09082, EC 4.1.1.96). Catalysed by carboxynorspermidine decarboxylase: JI748_03915.

Modules complete in this genome
Proline biosynthesis, glutamate => proline (M00015)
Proline degradation, proline => glutamate (M00970)
